5-methoxycarbonylmethyl-2-thiouridine-tRNA biosynthesis in Guillardia theta CCMP2712

Class: tRNA modification. Proteins placed by automatic annotation (unreviewed entries).

Member: tRNA carboxymethyluridine synthase (EC 2.3.1.311). Genes: GUITHDRAFT_103046 (L1JSF9)
  uridine(34) in tRNA + acetyl-CoA + S-adenosyl-L-methionine + H2O = 5-(carboxymethyl)uridine(34) in tRNA + 5'-deoxyadenosine + L-methionine + CoA + 2 H(+) [RHEA:61020]
Other members. Genes: GUITHDRAFT_120499 (L1IAR7), GUITHDRAFT_79159 (L1IJS0), GUITHDRAFT_144891 (L1INZ8), GUITHDRAFT_142937 (L1IWG2), GUITHDRAFT_135961 (L1JM24)
